A KEGG organism pathway
Organism: Acidovorax carolinensis NA2 (Prokaryotes > Bacteria > Betaproteobacteria > Acidovorax)
Genes are placed on KEGG's reference pathway by orthology. The organism may not use every step.

Reaction sequence 1
1. Oxaloacetate + Propanoyl-CoA <=> 2-Methylcitrate. 2-Methylcitrate + CoA <=> Propanoyl-CoA + Oxaloacetate + H2O (R00931, EC 2.3.3.5). Catalysed by 2-methylcitrate synthase: CBP33_18955.
2. 2-Methylcitrate => 2-Methyl-trans-aconitate. 2-Methylcitrate <=> 2-Methyl-trans-aconitate + H2O (R11263, EC 4.2.1.117). Catalysed by 2-methylcitrate dehydratase (2-methyl-trans-aconitate forming): CBP33_18950.
3. 2-Methyl-trans-aconitate <=> (Z)-But-2-ene-1,2,3-tricarboxylate (R11264, EC 5.3.3.-). Catalysed by 2-methylaconitate isomerase: CBP33_18945.
4. (Z)-But-2-ene-1,2,3-tricarboxylate <=> (2S,3R)-3-Hydroxybutane-1,2,3-tricarboxylate. (2S,3R)-3-Hydroxybutane-1,2,3-tricarboxylate <=> (Z)-But-2-ene-1,2,3-tricarboxylate + H2O (R04425, EC 4.2.1.99). Catalysed by aconitate hydratase 2 / 2-methylisocitrate dehydratase: CBP33_06330; aconitate hydratase A / 2-methylisocitrate dehydratase: acnA (CBP33_04760).
5. (2S,3R)-3-Hydroxybutane-1,2,3-tricarboxylate <=> Succinate. (2S,3R)-3-Hydroxybutane-1,2,3-tricarboxylate <=> Pyruvate + Succinate (R00409, EC 4.1.3.30). Catalysed by isocitrate/methylisocitrate lyase: CBP33_11120.
6. Succinate => Fumarate. Quinone + Succinate <=> Hydroquinone + Fumarate (R02164, EC 1.3.5.1). Catalysed by succinate dehydrogenase flavoprotein subunit: CBP33_06295; succinate dehydrogenase iron-sulfur subunit: sdhB (CBP33_06290); succinate dehydrogenase cytochrome b subunit: CBP33_06305; succinate dehydrogenase membrane anchor subunit: CBP33_06300.
7. Fumarate => (S)-Malate. (S)-Malate <=> Fumarate + H2O (R01082, EC 4.2.1.2). Catalysed by fumarate hydratase, class I: CBP33_07505; fumarate hydratase, class II: CBP33_07510.
8. (S)-Malate => Oxaloacetate. (S)-Malate + NAD+ <=> Oxaloacetate + NADH + H+ (R00342, EC 1.1.1.37). Catalysed by malate dehydrogenase: CBP33_06315.

Reaction sequence 2 (genes listed for only part of it)
1. Propanoyl-CoA => (S)-Methylmalonyl-CoA. ATP + Propanoyl-CoA + HCO3- <=> ADP + Orthophosphate + (S)-Methylmalonyl-CoA (R01859, EC 6.4.1.3). Catalysed by propionyl-CoA carboxylase alpha subunit: CBP33_09745; propionyl-CoA carboxylase beta subunit: CBP33_09740; acetyl-CoA/propionyl-CoA/long-chain acyl-CoA carboxylase, biotin carboxylase, biotin carboxyl carrier protein: CBP33_10220.
2. (S)-Methylmalonyl-CoA <=> (R)-Methylmalonyl-CoA. Reaction R02765. No gene is listed for this step.
3. (R)-Methylmalonyl-CoA <=> Succinyl-CoA (R00833, EC 5.4.99.2). Catalysed by methylmalonyl-CoA mutase: CBP33_09730.

Further reactions
Propanoyl-CoA <=> Propenoyl-CoA. Electron-transferring flavoprotein + Propanoyl-CoA <=> Reduced electron-transferring flavoprotein + Propenoyl-CoA (R04432, EC 1.3.8.1). Catalysed by butyryl-CoA dehydrogenase: CBP33_15830.
Propenoyl-CoA <=> 3-Hydroxypropionyl-CoA. 3-Hydroxypropionyl-CoA <=> Propenoyl-CoA + H2O (R03045, EC 4.2.1.17). Catalysed by enoyl-CoA hydratase: CBP33_03630.
3-Oxopropanoate => Acetyl-CoA. 3-Oxopropanoate + CoA + NAD+ <=> Acetyl-CoA + CO2 + NADH + H+ (R00705, EC 1.2.1.18, 1.2.1.27). Catalysed by malonate-semialdehyde dehydrogenase (acetylating) / methylmalonate-semialdehyde dehydrogenase: CBP33_09510, CBP33_12555.
3-Oxopropanoate => Acetyl-CoA. 3-Oxopropanoate + CoA + NADP+ <=> Acetyl-CoA + CO2 + NADPH + H+ (R00706, EC 1.2.1.18). Catalysed by malonate-semialdehyde dehydrogenase (acetylating) / methylmalonate-semialdehyde dehydrogenase: CBP33_09510, CBP33_12555.
Propanoyl-CoA <=> Propionyladenylate. Propionyladenylate + CoA <=> AMP + Propanoyl-CoA (R00926, EC 6.2.1.1, 6.2.1.17). Catalysed by acetyl-CoA synthetase: CBP33_07535, CBP33_08165; propionyl-CoA synthetase: CBP33_10010.
Propionyladenylate <=> Propanoate. ATP + Propanoate <=> Diphosphate + Propionyladenylate (R01354, EC 6.2.1.1, 6.2.1.17). Catalysed by acetyl-CoA synthetase: CBP33_07535, CBP33_08165; propionyl-CoA synthetase: CBP33_10010.
Propanoyl phosphate <=> Propanoyl-CoA. Propanoyl-CoA + Orthophosphate <=> Propanoyl phosphate + CoA (R00921, EC 2.3.1.8). Catalysed by phosphate acetyltransferase: CBP33_17395.
Enzyme N6-(dihydrolipoyl)lysine => Enzyme N6-(lipoyl)lysine. Enzyme N6-(dihydrolipoyl)lysine + NAD+ <=> Enzyme N6-(lipoyl)lysine + NADH + H+ (R07618, EC 1.8.1.4). Catalysed by dihydrolipoyl dehydrogenase: CBP33_09145, CBP33_10085, CBP33_10280.
Propanoate <=> Propanoyl phosphate. ATP + Propanoate <=> ADP + Propanoyl phosphate (R01353, EC 2.7.2.1). Catalysed by acetate kinase: CBP33_07210, CBP33_17400.
3-Oxopropanoate <=> beta-Alanine. L-Alanine + 3-Oxopropanoate <=> Pyruvate + beta-Alanine (R00907, EC 2.6.1.18). Catalysed by beta-alanine--pyruvate transaminase: CBP33_18030.
Acetyl-CoA => Malonyl-CoA. ATP + Acetyl-CoA + HCO3- <=> ADP + Orthophosphate + Malonyl-CoA (R00742, EC 6.4.1.2). Catalysed by acetyl-CoA carboxylase, biotin carboxylase subunit: CBP33_03545; acetyl-CoA carboxylase carboxyl transferase subunit alpha: CBP33_06625; acetyl-CoA carboxylase carboxyl transferase subunit beta: CBP33_13725; acetyl-CoA carboxylase biotin carboxyl carrier protein: CBP33_03540; acetyl-CoA/propionyl-CoA/long-chain acyl-CoA carboxylase, biotin carboxylase, biotin carboxyl carrier protein: CBP33_10220.
Malonyl-CoA => Acetyl-CoA. Malonyl-CoA <=> Acetyl-CoA + CO2 (R00233, EC 4.1.1.9). Catalysed by malonyl-CoA decarboxylase: CBP33_07580.
(S)-Methylmalonate semialdehyde => Propanoyl-CoA. (S)-Methylmalonate semialdehyde + CoA + NAD+ <=> Propanoyl-CoA + CO2 + NADH + H+ (R00935, EC 1.2.1.27). Catalysed by malonate-semialdehyde dehydrogenase (acetylating) / methylmalonate-semialdehyde dehydrogenase: CBP33_09510, CBP33_12555.
Succinate <=> Succinyl-CoA. ATP + Succinate + CoA <=> ADP + Orthophosphate + Succinyl-CoA (R00405, EC 6.2.1.5). Catalysed by succinyl-CoA synthetase alpha subunit: CBP33_18445; succinyl-CoA synthetase beta subunit: CBP33_18450.
Methylglyoxal => Hydroxyacetone. Methylglyoxal + NADPH + H+ <=> Hydroxyacetone + NADP+ (R02528, EC 1.1.1.-). Catalysed by NADP-dependent alcohol dehydrogenase: CBP33_01895.

Compounds on the reference map, across all species
Acetyl-CoA; Succinate; Thiamin diphosphate; Malonyl-CoA; Succinyl-CoA; beta-Alanine; Propanoyl-CoA; 2-Oxobutanoate; Glycerone phosphate; Propanoate; (S)-Lactate; 3-Oxopropanoate; (S)-Lactaldehyde; Propanal; Acrylic acid; Methylglyoxal; Propane-1,2-diol; (S)-Methylmalonyl-CoA; Propynoate; Lactoyl-CoA; Propenoyl-CoA; 3-Hydroxypropanoate; (R)-Methylmalonyl-CoA; Methylmalonate; 2-Methylcitrate; beta-Alanyl-CoA; Propanoyl phosphate; (Z)-But-2-ene-1,2,3-tricarboxylate; (2S,3R)-3-Hydroxybutane-1,2,3-tricarboxylate; Hydroxyacetone; 3-Hydroxypropionyl-CoA; Propane-1-ol; Propionyladenylate; 2-Hydroxybutanoic acid; 3-Oxopropionyl-CoA; (S)-Methylmalonate semialdehyde; Enzyme N6-(lipoyl)lysine; Enzyme N6-(dihydrolipoyl)lysine; 2-(alpha-Hydroxypropyl)thiamine diphosphate; Enzyme N6-(S-propyldihydrolipoyl)lysine; 2-Methyl-trans-aconitate

The pathway described above: Propanoate metabolism - Acidovorax carolinensis NA2
KEGG pathway acid00640
Class: Metabolism > Carbohydrate metabolism

Modules complete in this genome
Methylcitrate cycle (M00982)

Related pathways
Glycolysis / Gluconeogenesis; Citrate cycle (TCA cycle); Glycine, serine and threonine metabolism; Cysteine and methionine metabolism; Valine, leucine and isoleucine degradation; beta-Alanine metabolism; Pyruvate metabolism; C5-Branched dibasic acid metabolism; Pantothenate and CoA biosynthesis
